Fatty Acid Oxidation (Steareate) (SMP0376529)

Organism: Citrobacter amalonaticus Y19
Category: Metabolite Pathway / Metabolic
Propagated by homology from SMP0001040

Summary:
Fatty acid oxidation is also known as beta-oxidation. Fatty acids are an important energy source because they are anhydrous and can be reduced. Fatty acids are good sources of energy as they yield more energy than carbohydrates. The fatty acid oxidation pathway degrades fatty acids into acetyl-CoA under anaerobic and aerobic conditions. Enzymes of this pathway can process short and long chain fatty acids. The first step in the pathway is the conversion of acyl-CoA to enoyl-CoA. The pathway continues in a cycle, each turn removing two carbon atoms from the input acyl-CoA to produce acetyl-CoA. Each turn also produces NADH.

Reactions among these elements:
1. Stearic acid + Adenosine triphosphate + Coenzyme A => Adenosine monophosphate + Stearoyl-CoA; catalyst: short chain acyl-CoA synthetase
2. Stearoyl-CoA + Hydrogen Ion + an oxidized electron-transfer flavoprotein  => Reduced electron-transfer flavoprotein + (2E)-Octadecenoyl-CoA

Proteins:
Carnitinyl-CoA dehydratase; Acetyl-CoA acetyltransferase; 3-ketoacyl-CoA thiolase; Fatty acid oxidation complex subunit alpha

Genes in the diagram:
caiD, F384_06135, F384_18585, fadA, fadJ

Compounds and other labels in the diagram:
(2E)-Octadecenoyl-CoA; 3-hydroxyoctadecanoyl-CoA; 3-Oxooctadecanoyl-CoA; Acetyl-CoA; Adenosine monophosphate; Adenosine triphosphate; an oxidized electron-transfer flavoprotein ; Coenzyme A; Fatty acid; Hydrogen Ion; NAD; NADH; Reduced electron-transfer flavoprotein; Stearic acid; Stearoyl-CoA; Water